Protoheme biosynthesis in Nocardiopsis flavescens

Class: Porphyrin-containing compound metabolism. Proteins placed by automatic annotation (unreviewed entries).

Member: coproporphyrinogen III oxidase (coproporphyrin-forming) (EC 1.3.3.15). Genes: SAMN05421803_113111 (A0A1M6PJY1)
  coproporphyrinogen III + 3 O2 = coproporphyrin III + 3 H2O2 [RHEA:43436]
Member: coproporphyrin ferrochelatase (EC 4.99.1.9). Genes: cpfC (SAMN05421803_11345, A0A1M6PED5)
  Fe-coproporphyrin III + 2 H(+) = coproporphyrin III + Fe(2+) [RHEA:49572]
